Stachyose biosynthesis

Organism: Populus trichocarpa
Source: Plant Reactome R-PTI-1119417; GO: stachyose biosynthetic process (GO:0033532)

Inferred computationally, by protein orthology, from the curated rice pathway; names of forms and residue numbers follow that pathway's proteins.

Part of: Carbohydrate metabolism

Steps in order:

(1) Galactinol--sucrose galactosyltransferase
Inputs: galactinol + Suc
Outputs: myo-inositol + raffinose
Compartment: cytosol
Catalysed by: Homologues of raffinose synthase (LOC_OS01G07530.1), galactinol-sucrose galactosyltransferase activity (EC 2.4.1.82)
Where:
  galactinol = alpha-D-galactosyl-(1->3)-1D-myo-inositol
  Suc = sucrose
  Homologues of raffinose synthase (LOC_OS01G07530.1) = any of LOC18106975, LOC18098167, LOC7486034
Followed by: step 2

(2) stachyose synthase
Inputs: galactinol + raffinose
Outputs: myo-inositol + stachyose
Compartment: cytosol
Catalysed by: Homologues of stachyose synthetase (LOC_Os07g10840), hydrolase activity, hydrolyzing O-glycosyl compounds (EC 3.2.1)
Where:
  Homologues of stachyose synthetase (LOC_Os07g10840) = any of LOC7473630, LOC7468974

Members (5): LOC18098167, LOC18106975, LOC7468974, LOC7473630, LOC7486034